Gut microbiome atlas model msp_0201: alpha-Linolenic acid metabolism
Organism: Akkermansia sp. KLE1605 (metagenomic species pangenome msp_0201)
3 reactions.
The model file names no subsystems; reactions are grouped by the subsystem or pathway that their identifiers have in BiGG, VMH, KEGG or MetaCyc, so a group may be only a fragment of its pathway.

1. rxn07681, EC 2.3.1.16
   CoA + 3-Oxo-OPC8-CoA → Acetyl-CoA + OPC6-CoA  (cytosol)

2. rxn07685, EC 2.3.1.16
   CoA + 3-Oxo-OPC6-CoA → Acetyl-CoA + OPC4-CoA  (cytosol)

3. rxn07689, EC 2.3.1.16
   CoA + 3-Oxo-OPC4-CoA → Acetyl-CoA + (+)-7-Isojasmonic acid CoA  (cytosol)